UDP-4-deoxy-4-formamido-beta-L-arabinose biosynthesis in Photorhabdus cinerea

Class: Nucleotide-sugar biosynthesis. Proteins placed by automatic annotation (unreviewed entries).

Sub-pathway: UDP-4-deoxy-4-formamido-beta-L-arabinose from UDP-alpha-D-glucuronate
Step 1 of 3: UDP-4-amino-4-deoxy-L-arabinose formyltransferase (EC 2.1.2.13); UDP-glucuronic acid oxidase (UDP-4-keto-hexauronic acid decarboxylating) (EC 1.1.1.305). Genes: arnA (C5469_03665, A0A7X5QBG0)
  UDP-4-amino-4-deoxy-beta-L-arabinose + (6R)-10-formyltetrahydrofolate = UDP-4-deoxy-4-formamido-beta-L-arabinose + (6S)-5,6,7,8-tetrahydrofolate + H(+) [RHEA:24706]
  UDP-alpha-D-glucuronate + NAD(+) = UDP-beta-L-threo-pentopyranos-4-ulose + CO2 + NADH [RHEA:24702]
Step 2 of 3: UDP-4-amino-4-deoxy-L-arabinose aminotransferase (EC 2.6.1.87). Genes: arnB (C5469_03675, A0A7X5TGW2)
  UDP-4-amino-4-deoxy-beta-L-arabinose + 2-oxoglutarate = UDP-beta-L-threo-pentopyranos-4-ulose + L-glutamate [RHEA:24710]
